EMBL GEMs Demequina globuliformis NBRC 106266: Anaplerotic Reactions
Organism: Demequina globuliformis NBRC 106266
4 reactions and 4 genes.
The model file names no subsystems; reactions are grouped by the subsystem or pathway that their identifiers have in BiGG, VMH, KEGG or MetaCyc, so a group may be only a fragment of its pathway.

1. Inorganic diphosphatase (PPA), EC 3.6.1.1
   H2O + Diphosphate -> H+ + 2 Phosphate  (cytosol)
   Genes: WP_062077830.1 or WP_062078010.1

2. Inorganic triphosphatase (PPA2), EC 3.6.1.25
   H2O + Inorganic triphosphate -> H+ + Phosphate + Diphosphate  (cytosol)
   Genes: WP_062078010.1

3. Phosphoenolpyruvate carboxylase (PPC), EC 4.1.1.31
   CO2 + H2O + Phosphoenolpyruvate -> H+ + Oxaloacetate + Phosphate  (cytosol)
   Genes: WP_062079337.1

4. Phosphoenolpyruvate carboxykinase (PPCK), EC 4.1.1.49
   ATP + Oxaloacetate -> ADP + CO2 + Phosphoenolpyruvate  (cytosol)
   Genes: WP_062076745.1